Chromatin organisation > post-translational histone modification > histone lysine methylation > COMPASS histone trimethylation complex > auxiliary component S2Lb
Brassica napus, MapMan bin assignment (PLAZA 5.0)

Identifier: 12.3.3.1.4
Parent bin: Chromatin organisation > post-translational histone modification > histone lysine methylation > COMPASS histone trimethylation complex

Genes assigned to this bin (2):
- A02p44570
- C02p64990
